Target: ST3GAL6
Organism: Homo sapiens
Evidence: text mining, prediction, high-throughput screens or automatic expansion of pathway diagrams; not curated as such by hand
Identifier: Q9Y274
Protein name: Type 2 lactosamine alpha-2,3-sialyltransferase

Text-mined or predicted regulation:
1. Transcription factors without a cited paper, each regulates transcription of ST3GAL6: ARID2, CXXC4, IRF4, LHX2, OTX2, PAX6, SOX10, STAT2, ZNF165, ZNF207 [ReMap, DoRothEA confidence D]; CEBPA [ARACNe-GTEx, PAZAR, ReMap, DoRothEA confidence B]; CTCF, E2F1, SOX2, SPI1, TAL1 [PAZAR, DoRothEA confidence D]; GATA2 [ENCODE-proximal, PAZAR, DoRothEA confidence D]; HNF4A, MITF [PAZAR, ReMap, DoRothEA confidence B]